Streptomycin biosynthesis - Bombella sp. ESL0368
KEGG pathway bob00521
Organism: Bombella sp. ESL0368 (Prokaryotes > Bacteria > Alphaproteobacteria > Bombella)
Derived from the reference map by orthology, which does not show that the pathway is active here.
Class: Metabolism > Biosynthesis of other secondary metabolites

Streptomycin is an aminocyclitol-aminoglycoside antibiotic produced by Streptomyces griseus. Streptomycin consists of aminocyclitol (streptidine), 6-deoxyhexose (streptose), and N-methyl-L-glucosamine moieties, which are formed by independent biosynthetic pathways. All of the moieties are derived from D-glucose. The streptidine moiety is synthesized via myo-inositol, which is then oxidized at C-1 and transaminated to give scyllo-inosamine. After phosphorylation, the compound is transamidinated by arginine. The same procedure is repeated at the C-3 position. The streptose moiety is made from D-glucose via a dTDP-glucose pathway. The exact biosynthetic route for the N-methyl-L-glucosamine moiety is unknown, though the biosynthetic gene cluster have been proposed.

dTDP-L-Rha biosynthesis, Glc-1P => dTDP-L-Rha (module M00793, complete in this genome):
1) D-Glucose 1-phosphate => dTDP-glucose. dTTP + D-Glucose 1-phosphate <=> Diphosphate + dTDP-glucose (R02328, EC 2.7.7.24). Catalysed by glucose-1-phosphate thymidylyltransferase: rfbA (GN304_08535).
2) dTDP-glucose => dTDP-4-oxo-6-deoxy-D-glucose. dTDP-glucose <=> dTDP-4-oxo-6-deoxy-D-glucose + H2O (R06513, EC 4.2.1.46). Catalysed by dTDP-glucose 4,6-dehydratase: rfbB (GN304_08540).
3) dTDP-4-oxo-6-deoxy-D-glucose <=> dTDP-4-dehydro-beta-L-rhamnose (R06514, EC 5.1.3.13). Catalysed by dTDP-4-dehydrorhamnose 3,5-epimerase: rfbC (GN304_08530).
4) dTDP-4-dehydro-beta-L-rhamnose => dTDP-L-rhamnose. dTDP-L-rhamnose + NADP+ <=> dTDP-4-dehydro-beta-L-rhamnose + NADPH + H+ (R02777, EC 1.1.1.133). Catalysed by dTDP-4-dehydrorhamnose reductase: rfbD (GN304_08525).

Further reactions:
- 1D-myo-Inositol 3-phosphate => myo-Inositol. 1D-myo-Inositol 3-phosphate + H2O <=> myo-Inositol + Orthophosphate (R01187, EC 3.1.3.25). Catalysed by myo-inositol-1(or 4)-monophosphatase: GN304_06085, GN304_04760.
- D-Glucose => D-Glucose 6-phosphate. ATP + D-Glucose <=> ADP + D-Glucose 6-phosphate (R00299, EC 2.7.1.2). Catalysed by glucokinase: glk (GN304_04590).

Modules complete in this genome:
- dTDP-L-Rha biosynthesis, Glc-1P => dTDP-L-Rha (M00793)
